Organism: Micromonas commoda
Source: MapMan bin assignment (PLAZA 5.0)

Control (20):
MCO01G239, MCO01G410, MCO01G632, MCO01G733, MCO04G036, MCO04G357, MCO04G549, MCO06G045, MCO06G154, MCO08G295, MCO08G334, MCO09G010, MCO11G097, MCO11G275, MCO11G554, MCO11G605, MCO13G426, MCO14G130, MCO15G669, MCO16G559

DNA replication (55):
MCO01G144, MCO01G199, MCO01G344, MCO01G458, MCO01G535, MCO01G695, MCO01G698, MCO01G719, MCO02G007, MCO02G188, MCO02G357, MCO02G430, MCO02G508, MCO03G010, MCO03G169, MCO03G518, MCO03G595, MCO03G604, MCO04G189, MCO04G433, MCO05G023, MCO05G447, MCO05G569, MCO05G739, MCO06G225,
MCO07G139, MCO07G225, MCO07G337, MCO08G197, MCO08G248, MCO08G313, MCO09G187, MCO09G243, MCO09G325, MCO10G401, MCO11G135, MCO11G226, MCO11G338, MCO11G533, MCO12G153, MCO12G383, MCO13G013, MCO13G090, MCO13G108, MCO13G571, MCO14G014, MCO14G052, MCO14G264, MCO14G309, MCO15G204,
MCO15G371, MCO16G215, MCO16G222, MCO16G356, MCO16G420

Mitosis and meiosis (70):
MCO02G029, MCO04G384, MCO07G624, MCO02G295, MCO16G321, MCO04G533, MCO05G071, MCO01G407, MCO11G672, MCO12G060, MCO01G016, MCO01G132, MCO03G125, MCO12G143, MCO11G135, MCO09G434, MCO01G509, MCO08G035, MCO02G174, MCO05G132, MCO07G460, MCO09G675, MCO15G651, MCO07G109, MCO03G358,
MCO04G245, MCO05G135, MCO09G431, MCO15G146, MCO09G525, MCO02G279, MCO13G404, MCO07G139, MCO16G459, MCO16G215, MCO16G011, MCO16G403, MCO05G584, MCO01G684, MCO15G254, MCO09G659, MCO02G178, MCO13G593, MCO01G753, MCO11G395, MCO04G096, MCO09G350, MCO11G659, MCO09G600, MCO11G052,
MCO09G561, MCO13G379, MCO11G116, MCO01G050, MCO09G242, MCO04G065, MCO10G310, MCO11G365, MCO11G592, MCO12G028, MCO03G152, MCO13G329, MCO15G230, MCO05G067, MCO11G723, MCO06G096, MCO09G745, MCO01G368, MCO11G632, MCO01G540

Cytokinesis (24):
MCO07G143, MCO09G158, MCO08G124, MCO15G393, MCO13G559, MCO07G673, MCO11G461, MCO11G522, MCO05G642, MCO04G541, MCO03G581, MCO04G213, MCO15G118, MCO14G376, MCO15G645, MCO06G163, MCO07G421, MCO13G526, MCO03G563, MCO13G319, MCO09G476, MCO15G088, MCO15G286, MCO14G466

Organellar DNA replication (14):
MCO09G035, MCO14G121, MCO16G644, MCO14G370, MCO15G327, MCO10G006, MCO16G139, MCO16G170, MCO10G205, MCO02G474, MCO04G450, MCO17G008, MCO06G071, MCO07G727

Organelle division (17):
MCO02G081, MCO02G198, MCO03G066, MCO05G212, MCO05G507, MCO05G609, MCO07G335, MCO07G478, MCO08G293, MCO11G375, MCO11G402, MCO11G438, MCO12G378, MCO13G096, MCO13G463, MCO15G259, MCO16G248

MapMan bin: Cell cycle organisation
Identifier: 13
Child terms with annotated genes: Cell cycle organisation > cell cycle control (20); Cell cycle organisation > DNA replication (55); Cell cycle organisation > mitosis and meiosis (70); Cell cycle organisation > cytokinesis (24); Cell cycle organisation > organellar DNA replication (14); Cell cycle organisation > organelle division (17)
